A KEGG organism pathway
Organism: Magnetospirillum gryphiswaldense MSR-1 (Prokaryotes > Bacteria > Alphaproteobacteria > Magnetospirillum)
Derived from the reference map by orthology, which does not show that the pathway is active here.

## Genes
* ddpX (MSR1_28490): D-alanyl-D-alanine dipeptidase [K08641; EC 3.4.13.22]
* ddl (MSR1_38140): D-alanine--D-alanine ligase [K01921; EC 6.3.2.4]
* alr (MSR1_07520): Alanine racemase, biosynthetic [K01775; EC 5.1.1.1]
* murF (MSR1_38210): UDP-N-acetylmuramoyl-tripeptide--D-alanyl-D-alanine ligase [K01929; EC 6.3.2.10]
* mraY (MSR1_38200): Phospho-N-acetylmuramoyl-pentapeptide-transferase [K01000; EC 2.7.8.13]
* murG (MSR1_38170): UDP-N-acetylglucosamine--N-acetylmuramyl-(pentapeptide) pyrophosphoryl-undecaprenol N-acetylglucosamine transferase [K02563; EC 2.4.1.227]

This pathway is Vancomycin resistance - Magnetospirillum gryphiswaldense MSR-1.
KEGG pathway mgry01502
Class: Human Diseases > Drug resistance: antimicrobial
